Regulon: orange1.1g047290m.g targets (part 3 of 3)
Species: Citrus sinensis
Database: PlantRegMap
Method: promoter scan with the factor's binding motif, no further support

Genes with the motif in their promoter, continued:
orange1.1g029190m.g, orange1.1g044352m.g, orange1.1g037689m.g, orange1.1g001039m.g, orange1.1g047086m.g, orange1.1g035807m.g, orange1.1g006641m.g, orange1.1g036770m.g, orange1.1g034842m.g, orange1.1g022661m.g, orange1.1g031790m.g, orange1.1g030667m.g, orange1.1g000120m.g, orange1.1g000516m.g, orange1.1g041854m.g, orange1.1g027889m.g, orange1.1g041226m.g, orange1.1g039716m.g, orange1.1g012904m.g, orange1.1g006989m.g, orange1.1g001895m.g, orange1.1g048727m.g, orange1.1g032811m.g, orange1.1g017627m.g, orange1.1g003045m.g,
orange1.1g015227m.g, orange1.1g043957m.g, orange1.1g013446m.g, orange1.1g024388m.g, orange1.1g044064m.g, orange1.1g033096m.g, orange1.1g047020m.g, orange1.1g047970m.g, orange1.1g048655m.g, orange1.1g030983m.g, orange1.1g042246m.g, orange1.1g009162m.g, orange1.1g039546m.g, orange1.1g016933m.g, orange1.1g000230m.g, orange1.1g032957m.g, orange1.1g011054m.g, orange1.1g025753m.g, orange1.1g041228m.g, orange1.1g022190m.g, orange1.1g017992m.g, orange1.1g043761m.g, orange1.1g039862m.g, orange1.1g019136m.g, orange1.1g026503m.g,
orange1.1g037238m.g, orange1.1g014536m.g, orange1.1g020987m.g, orange1.1g020852m.g, orange1.1g028527m.g, orange1.1g002131m.g, orange1.1g023543m.g, orange1.1g029237m.g, orange1.1g040143m.g, orange1.1g023386m.g, orange1.1g007884m.g, orange1.1g029093m.g, orange1.1g003082m.g, orange1.1g014936m.g, orange1.1g011828m.g, orange1.1g001727m.g, orange1.1g018583m.g, orange1.1g010450m.g, orange1.1g041574m.g, orange1.1g034524m.g, orange1.1g038384m.g, orange1.1g046552m.g, orange1.1g047023m.g, orange1.1g021150m.g, orange1.1g037490m.g,
orange1.1g008650m.g, orange1.1g022828m.g, orange1.1g044280m.g, orange1.1g000870m.g, orange1.1g034055m.g, orange1.1g043512m.g, orange1.1g036311m.g, orange1.1g042183m.g, orange1.1g040740m.g, orange1.1g040310m.g, orange1.1g044778m.g, orange1.1g019623m.g, orange1.1g013355m.g, orange1.1g040252m.g, orange1.1g042079m.g, orange1.1g012522m.g, orange1.1g028465m.g, orange1.1g048650m.g, orange1.1g042599m.g, orange1.1g020902m.g, orange1.1g015459m.g, orange1.1g028315m.g, orange1.1g015322m.g, orange1.1g043349m.g, orange1.1g010627m.g,
orange1.1g027726m.g, orange1.1g048360m.g, orange1.1g027304m.g, orange1.1g044657m.g, orange1.1g000986m.g, orange1.1g042864m.g, orange1.1g038730m.g, orange1.1g014405m.g, orange1.1g026423m.g, orange1.1g012747m.g, orange1.1g044916m.g, orange1.1g025135m.g, orange1.1g015560m.g, orange1.1g032279m.g, orange1.1g036188m.g, orange1.1g048729m.g, orange1.1g037534m.g, orange1.1g018906m.g, orange1.1g031773m.g, orange1.1g003863m.g, orange1.1g009083m.g, orange1.1g000304m.g, orange1.1g016864m.g, orange1.1g036021m.g, orange1.1g047606m.g,
orange1.1g001952m.g, orange1.1g001767m.g, orange1.1g037563m.g, orange1.1g041407m.g, orange1.1g013002m.g, orange1.1g045290m.g, orange1.1g022539m.g, orange1.1g023108m.g, orange1.1g047253m.g, orange1.1g035819m.g, orange1.1g005719m.g, orange1.1g046627m.g, orange1.1g025418m.g, orange1.1g020040m.g, orange1.1g024492m.g, orange1.1g029226m.g, orange1.1g027132m.g, orange1.1g007822m.g, orange1.1g009255m.g, orange1.1g004359m.g, orange1.1g033418m.g, orange1.1g018368m.g, orange1.1g035163m.g, orange1.1g000127m.g, orange1.1g044980m.g,
orange1.1g033799m.g, orange1.1g021708m.g, orange1.1g002929m.g, orange1.1g040013m.g, orange1.1g035171m.g, orange1.1g002043m.g, orange1.1g047659m.g, orange1.1g045650m.g, orange1.1g029545m.g, orange1.1g045569m.g, orange1.1g043582m.g, orange1.1g041991m.g, orange1.1g048389m.g, orange1.1g011922m.g, orange1.1g002006m.g, orange1.1g048531m.g, orange1.1g007458m.g, orange1.1g047278m.g, orange1.1g042275m.g, orange1.1g017371m.g, orange1.1g012690m.g, orange1.1g008646m.g, orange1.1g033493m.g, orange1.1g015117m.g, orange1.1g005834m.g,
orange1.1g004645m.g, orange1.1g025079m.g, orange1.1g010753m.g, orange1.1g047115m.g, orange1.1g033543m.g, orange1.1g014555m.g, orange1.1g033382m.g, orange1.1g041032m.g, orange1.1g035516m.g, orange1.1g033301m.g, orange1.1g018596m.g, orange1.1g030437m.g, orange1.1g032965m.g, orange1.1g044334m.g, orange1.1g037901m.g, orange1.1g044883m.g, orange1.1g041447m.g, orange1.1g048178m.g, orange1.1g002503m.g, orange1.1g041320m.g, orange1.1g000487m.g, orange1.1g008290m.g, orange1.1g014548m.g, orange1.1g037000m.g, orange1.1g045506m.g,
orange1.1g011760m.g, orange1.1g012099m.g, orange1.1g025723m.g, orange1.1g047611m.g, orange1.1g031798m.g, orange1.1g038921m.g, orange1.1g008059m.g, orange1.1g045959m.g, orange1.1g008967m.g, orange1.1g042295m.g, orange1.1g047946m.g, orange1.1g036840m.g, orange1.1g047789m.g, orange1.1g019880m.g, orange1.1g028998m.g, orange1.1g009502m.g, orange1.1g020146m.g, orange1.1g016580m.g, orange1.1g004045m.g, orange1.1g043885m.g, orange1.1g031153m.g, orange1.1g028305m.g, orange1.1g002204m.g, orange1.1g036886m.g, orange1.1g046186m.g,
orange1.1g038238m.g, orange1.1g009474m.g, orange1.1g047584m.g, orange1.1g002867m.g, orange1.1g044343m.g, orange1.1g019301m.g, orange1.1g005441m.g, orange1.1g046193m.g, orange1.1g004810m.g, orange1.1g047293m.g, orange1.1g017699m.g, orange1.1g014841m.g, orange1.1g031217m.g, orange1.1g006664m.g, orange1.1g030245m.g, orange1.1g033620m.g, orange1.1g015040m.g, orange1.1g023816m.g, orange1.1g039595m.g, orange1.1g022335m.g, orange1.1g044586m.g, orange1.1g023093m.g, orange1.1g001663m.g, orange1.1g040062m.g, orange1.1g028776m.g,
orange1.1g007409m.g, orange1.1g046453m.g, orange1.1g028710m.g, orange1.1g018502m.g, orange1.1g046219m.g, orange1.1g044106m.g, orange1.1g020465m.g, orange1.1g025409m.g, orange1.1g047604m.g, orange1.1g027067m.g, orange1.1g030720m.g, orange1.1g011558m.g, orange1.1g038337m.g, orange1.1g002109m.g, orange1.1g037477m.g, orange1.1g029144m.g, orange1.1g034924m.g, orange1.1g045086m.g, orange1.1g044692m.g, orange1.1g042453m.g, orange1.1g032414m.g, orange1.1g042347m.g, orange1.1g012625m.g, orange1.1g035132m.g, orange1.1g038790m.g,
orange1.1g042377m.g, orange1.1g034265m.g, orange1.1g015158m.g, orange1.1g036539m.g, orange1.1g008016m.g, orange1.1g033162m.g, orange1.1g027292m.g, orange1.1g028552m.g, orange1.1g028671m.g, orange1.1g014755m.g, orange1.1g004860m.g, orange1.1g012745m.g, orange1.1g020273m.g, orange1.1g006141m.g, orange1.1g034916m.g, orange1.1g006032m.g, orange1.1g035320m.g, orange1.1g016521m.g, orange1.1g017825m.g, orange1.1g004889m.g, orange1.1g011248m.g, orange1.1g002766m.g, orange1.1g046137m.g, orange1.1g018700m.g, orange1.1g038225m.g,
orange1.1g012810m.g, orange1.1g041962m.g, orange1.1g038470m.g, orange1.1g003600m.g, orange1.1g000205m.g, orange1.1g029205m.g, orange1.1g032683m.g, orange1.1g026396m.g, orange1.1g015076m.g, orange1.1g024106m.g, orange1.1g010664m.g, orange1.1g006294m.g, orange1.1g046128m.g, orange1.1g005579m.g, orange1.1g002624m.g, orange1.1g039483m.g, orange1.1g016349m.g, orange1.1g011353m.g, orange1.1g048539m.g, orange1.1g043745m.g, orange1.1g038898m.g, orange1.1g023898m.g, orange1.1g011600m.g, orange1.1g043779m.g, orange1.1g047726m.g,
orange1.1g000266m.g, orange1.1g020292m.g, orange1.1g030000m.g, orange1.1g001285m.g, orange1.1g027788m.g, orange1.1g036209m.g, orange1.1g039489m.g, orange1.1g035362m.g, orange1.1g024710m.g, orange1.1g035213m.g, orange1.1g010120m.g, orange1.1g018969m.g, orange1.1g039550m.g, orange1.1g027331m.g, orange1.1g045154m.g, orange1.1g022676m.g, orange1.1g031483m.g, orange1.1g008936m.g, orange1.1g040628m.g, orange1.1g033093m.g, orange1.1g046869m.g, orange1.1g041017m.g, orange1.1g042171m.g, orange1.1g009722m.g, orange1.1g010268m.g,
orange1.1g003582m.g, orange1.1g010138m.g, orange1.1g030951m.g, orange1.1g001044m.g, orange1.1g028434m.g, orange1.1g021071m.g, orange1.1g047586m.g, orange1.1g029705m.g, orange1.1g042848m.g, orange1.1g017621m.g, orange1.1g032429m.g, orange1.1g036870m.g, orange1.1g002483m.g, orange1.1g027149m.g, orange1.1g043043m.g, orange1.1g012127m.g, orange1.1g038911m.g, orange1.1g014362m.g, orange1.1g001685m.g, orange1.1g045672m.g, orange1.1g012975m.g, orange1.1g029168m.g, orange1.1g020850m.g, orange1.1g035536m.g, orange1.1g045556m.g,
orange1.1g014957m.g, orange1.1g005368m.g, orange1.1g044887m.g, orange1.1g033885m.g, orange1.1g010447m.g, orange1.1g028549m.g, orange1.1g018474m.g, orange1.1g044340m.g, orange1.1g018965m.g, orange1.1g003968m.g, orange1.1g004023m.g, orange1.1g001429m.g, orange1.1g004410m.g, orange1.1g047424m.g, orange1.1g029996m.g, orange1.1g048213m.g, orange1.1g002121m.g, orange1.1g017732m.g, orange1.1g005105m.g, orange1.1g019459m.g, orange1.1g026233m.g, orange1.1g004722m.g, orange1.1g000067m.g, orange1.1g002876m.g, orange1.1g018717m.g,
orange1.1g000210m.g, orange1.1g008798m.g, orange1.1g011438m.g, orange1.1g002761m.g, orange1.1g019725m.g, orange1.1g044564m.g, orange1.1g025036m.g, orange1.1g014222m.g, orange1.1g010433m.g, orange1.1g046882m.g, orange1.1g006615m.g, orange1.1g027145m.g, orange1.1g048017m.g, orange1.1g040608m.g, orange1.1g045304m.g, orange1.1g017178m.g, orange1.1g000669m.g, orange1.1g019530m.g, orange1.1g040120m.g, orange1.1g018255m.g, orange1.1g001135m.g, orange1.1g011394m.g, orange1.1g028975m.g, orange1.1g020710m.g, orange1.1g041698m.g,
orange1.1g032080m.g, orange1.1g042766m.g, orange1.1g042926m.g, orange1.1g022388m.g, orange1.1g047103m.g, orange1.1g011001m.g, orange1.1g009078m.g, orange1.1g016560m.g, orange1.1g039715m.g, orange1.1g037545m.g, orange1.1g001759m.g, orange1.1g034806m.g, orange1.1g043529m.g, orange1.1g041611m.g, orange1.1g014100m.g, orange1.1g035095m.g, orange1.1g004294m.g, orange1.1g006138m.g, orange1.1g002089m.g, orange1.1g034203m.g, orange1.1g028921m.g, orange1.1g031211m.g, orange1.1g031444m.g, orange1.1g042968m.g, orange1.1g017157m.g,
orange1.1g035984m.g, orange1.1g026674m.g, orange1.1g007498m.g, orange1.1g047490m.g, orange1.1g043540m.g, orange1.1g046259m.g, orange1.1g021241m.g, orange1.1g046062m.g, orange1.1g028495m.g, orange1.1g016743m.g, orange1.1g043965m.g, orange1.1g015822m.g, orange1.1g011045m.g, orange1.1g003778m.g, orange1.1g005119m.g, orange1.1g039387m.g, orange1.1g043095m.g, orange1.1g023971m.g, orange1.1g010417m.g, orange1.1g044561m.g, orange1.1g041476m.g, orange1.1g043813m.g, orange1.1g012180m.g, orange1.1g032832m.g, orange1.1g021854m.g,
orange1.1g042371m.g, orange1.1g045817m.g, orange1.1g040732m.g, orange1.1g024186m.g, orange1.1g045066m.g, orange1.1g042314m.g, orange1.1g040106m.g, orange1.1g044215m.g, orange1.1g004155m.g, orange1.1g044487m.g, orange1.1g031948m.g, orange1.1g031528m.g, orange1.1g048581m.g, orange1.1g033782m.g, orange1.1g034144m.g, orange1.1g040778m.g, orange1.1g035148m.g, orange1.1g042441m.g, orange1.1g035480m.g, orange1.1g020592m.g, orange1.1g013725m.g, orange1.1g034602m.g, orange1.1g016803m.g, orange1.1g018868m.g, orange1.1g029195m.g,
orange1.1g032975m.g, orange1.1g012486m.g, orange1.1g042649m.g, orange1.1g019113m.g, orange1.1g041277m.g, orange1.1g047366m.g, orange1.1g001697m.g, orange1.1g034938m.g, orange1.1g029046m.g, orange1.1g009844m.g, orange1.1g044643m.g, orange1.1g026553m.g, orange1.1g038079m.g, orange1.1g012250m.g, orange1.1g020006m.g, orange1.1g000789m.g, orange1.1g020436m.g, orange1.1g002431m.g, orange1.1g046494m.g, orange1.1g001339m.g, orange1.1g000298m.g, orange1.1g022743m.g, orange1.1g045821m.g, orange1.1g037957m.g, orange1.1g009301m.g,
orange1.1g034193m.g, orange1.1g047286m.g, orange1.1g048348m.g, orange1.1g019545m.g, orange1.1g002385m.g, orange1.1g046293m.g, orange1.1g031977m.g, orange1.1g014147m.g, orange1.1g033090m.g, orange1.1g002931m.g, orange1.1g033583m.g, orange1.1g036916m.g, orange1.1g008099m.g, orange1.1g036575m.g, orange1.1g003794m.g, orange1.1g041202m.g, orange1.1g044777m.g, orange1.1g043428m.g, orange1.1g008706m.g, orange1.1g042526m.g, orange1.1g031205m.g, orange1.1g029143m.g, orange1.1g028220m.g, orange1.1g021938m.g, orange1.1g031741m.g,
orange1.1g017578m.g, orange1.1g045521m.g, orange1.1g003707m.g, orange1.1g045058m.g, orange1.1g017894m.g, orange1.1g010944m.g, orange1.1g040142m.g, orange1.1g019292m.g, orange1.1g048761m.g, orange1.1g013322m.g, orange1.1g035101m.g, orange1.1g048327m.g, orange1.1g013227m.g, orange1.1g013197m.g, orange1.1g015627m.g, orange1.1g026225m.g, orange1.1g026695m.g, orange1.1g038817m.g, orange1.1g043088m.g, orange1.1g033064m.g, orange1.1g038900m.g, orange1.1g012255m.g, orange1.1g042255m.g, orange1.1g037778m.g, orange1.1g045724m.g,
orange1.1g014818m.g, orange1.1g039019m.g, orange1.1g039443m.g, orange1.1g022067m.g, orange1.1g031080m.g, orange1.1g002100m.g, orange1.1g017007m.g, orange1.1g003530m.g, orange1.1g030288m.g, orange1.1g022785m.g, orange1.1g039930m.g, orange1.1g048777m.g, orange1.1g037718m.g, orange1.1g014189m.g, orange1.1g027172m.g, orange1.1g039691m.g, orange1.1g023597m.g, orange1.1g046022m.g, orange1.1g040959m.g, orange1.1g040421m.g, orange1.1g045866m.g, orange1.1g047163m.g, orange1.1g014425m.g, orange1.1g028221m.g, orange1.1g001256m.g,
orange1.1g048384m.g, orange1.1g047753m.g, orange1.1g037851m.g, orange1.1g030890m.g, orange1.1g033353m.g, orange1.1g006976m.g, orange1.1g006762m.g, orange1.1g019453m.g, orange1.1g039922m.g, orange1.1g032019m.g, orange1.1g046634m.g, orange1.1g014046m.g, orange1.1g043186m.g, orange1.1g042830m.g, orange1.1g026881m.g, orange1.1g011254m.g, orange1.1g038144m.g, orange1.1g006403m.g, orange1.1g043404m.g, orange1.1g003143m.g, orange1.1g035092m.g, orange1.1g005964m.g, orange1.1g037308m.g, orange1.1g017733m.g, orange1.1g044919m.g,
orange1.1g037752m.g, orange1.1g036424m.g, orange1.1g047865m.g, orange1.1g017700m.g, orange1.1g035532m.g, orange1.1g007640m.g, orange1.1g029406m.g, orange1.1g038229m.g, orange1.1g002960m.g, orange1.1g025673m.g, orange1.1g011535m.g, orange1.1g040190m.g, orange1.1g026426m.g, orange1.1g038018m.g, orange1.1g016688m.g, orange1.1g012423m.g, orange1.1g036819m.g, orange1.1g037991m.g, orange1.1g008807m.g, orange1.1g022516m.g, orange1.1g009857m.g, orange1.1g039861m.g, orange1.1g026898m.g, orange1.1g036155m.g, orange1.1g021785m.g,
orange1.1g039017m.g, orange1.1g035133m.g, orange1.1g002884m.g, orange1.1g007087m.g, orange1.1g021099m.g, orange1.1g039537m.g, orange1.1g018428m.g, orange1.1g020914m.g, orange1.1g003637m.g, orange1.1g010289m.g, orange1.1g044652m.g, orange1.1g028924m.g, orange1.1g032010m.g, orange1.1g038908m.g, orange1.1g038492m.g, orange1.1g016414m.g, orange1.1g043483m.g, orange1.1g043122m.g, orange1.1g030289m.g, orange1.1g008466m.g, orange1.1g018449m.g, orange1.1g004628m.g, orange1.1g009973m.g, orange1.1g031432m.g, orange1.1g012521m.g,
orange1.1g039274m.g, orange1.1g013028m.g, orange1.1g028242m.g, orange1.1g035009m.g, orange1.1g011218m.g, orange1.1g028661m.g, orange1.1g015434m.g, orange1.1g023201m.g, orange1.1g011819m.g, orange1.1g038606m.g, orange1.1g005749m.g, orange1.1g028835m.g, orange1.1g023721m.g, orange1.1g034661m.g, orange1.1g027214m.g, orange1.1g030969m.g, orange1.1g016455m.g, orange1.1g044469m.g, orange1.1g035451m.g, orange1.1g011308m.g, orange1.1g016893m.g, orange1.1g001884m.g, orange1.1g015797m.g, orange1.1g003801m.g, orange1.1g025166m.g,
orange1.1g048617m.g, orange1.1g021528m.g, orange1.1g044401m.g, orange1.1g030807m.g, orange1.1g021287m.g, orange1.1g009933m.g, orange1.1g006655m.g, orange1.1g047076m.g, orange1.1g033764m.g, orange1.1g035820m.g, orange1.1g047483m.g, orange1.1g035803m.g, orange1.1g047756m.g, orange1.1g047311m.g, orange1.1g037821m.g, orange1.1g041266m.g, orange1.1g046832m.g, orange1.1g039138m.g, orange1.1g024681m.g, orange1.1g040514m.g, orange1.1g032368m.g, orange1.1g040048m.g, orange1.1g048383m.g, orange1.1g008112m.g, orange1.1g019126m.g,
orange1.1g020112m.g, orange1.1g032877m.g, orange1.1g047296m.g, orange1.1g037247m.g, orange1.1g005174m.g, orange1.1g041720m.g, orange1.1g011643m.g, orange1.1g016223m.g, orange1.1g046169m.g, orange1.1g028812m.g, orange1.1g041090m.g, orange1.1g020410m.g, orange1.1g000848m.g, orange1.1g045349m.g, orange1.1g024199m.g, orange1.1g048087m.g, orange1.1g045020m.g, orange1.1g002232m.g, orange1.1g003196m.g, orange1.1g040522m.g, orange1.1g030919m.g, orange1.1g013049m.g, orange1.1g011021m.g, orange1.1g045622m.g, orange1.1g007145m.g,
orange1.1g040254m.g, orange1.1g044934m.g, orange1.1g030907m.g, orange1.1g027524m.g, orange1.1g002236m.g, orange1.1g042269m.g, orange1.1g044600m.g, orange1.1g039635m.g, orange1.1g026823m.g, orange1.1g040353m.g, orange1.1g036150m.g, orange1.1g038096m.g, orange1.1g045509m.g, orange1.1g001683m.g, orange1.1g037060m.g, orange1.1g032871m.g, orange1.1g039492m.g, orange1.1g016416m.g, orange1.1g034883m.g, orange1.1g044288m.g, orange1.1g042191m.g, orange1.1g033106m.g, orange1.1g039928m.g, orange1.1g035230m.g, orange1.1g033196m.g,
orange1.1g015104m.g, orange1.1g026374m.g, orange1.1g025001m.g, orange1.1g035604m.g, orange1.1g019184m.g, orange1.1g036195m.g, orange1.1g037105m.g, orange1.1g002380m.g, orange1.1g018459m.g, orange1.1g034285m.g, orange1.1g003879m.g, orange1.1g022938m.g, orange1.1g038323m.g, orange1.1g011145m.g, orange1.1g017052m.g, orange1.1g010012m.g, orange1.1g038538m.g, orange1.1g018747m.g, orange1.1g042149m.g, orange1.1g019204m.g, orange1.1g019911m.g, orange1.1g006194m.g, orange1.1g019606m.g, orange1.1g045975m.g, orange1.1g042357m.g,
orange1.1g005927m.g, orange1.1g012054m.g, orange1.1g001922m.g, orange1.1g042381m.g, orange1.1g046563m.g, orange1.1g045130m.g, orange1.1g046528m.g, orange1.1g038443m.g, orange1.1g041921m.g, orange1.1g046163m.g, orange1.1g039088m.g, orange1.1g002585m.g, orange1.1g027719m.g, orange1.1g039282m.g, orange1.1g036577m.g, orange1.1g043764m.g, orange1.1g041600m.g, orange1.1g046010m.g, orange1.1g033014m.g, orange1.1g030088m.g, orange1.1g005649m.g, orange1.1g022029m.g, orange1.1g021056m.g, orange1.1g033223m.g, orange1.1g032481m.g,
orange1.1g043442m.g, orange1.1g009747m.g, orange1.1g041630m.g, orange1.1g008964m.g, orange1.1g003967m.g, orange1.1g002024m.g, orange1.1g002512m.g, orange1.1g017326m.g, orange1.1g024358m.g, orange1.1g011774m.g, orange1.1g003568m.g, orange1.1g015632m.g, orange1.1g038451m.g, orange1.1g047615m.g, orange1.1g043770m.g, orange1.1g018298m.g, orange1.1g011727m.g, orange1.1g047049m.g, orange1.1g007216m.g, orange1.1g048093m.g, orange1.1g027978m.g, orange1.1g046798m.g, orange1.1g019105m.g, orange1.1g025953m.g, orange1.1g045524m.g,
orange1.1g004724m.g, orange1.1g016971m.g, orange1.1g030533m.g, orange1.1g001729m.g, orange1.1g046353m.g, orange1.1g044081m.g, orange1.1g044237m.g, orange1.1g021679m.g, orange1.1g019546m.g, orange1.1g018545m.g, orange1.1g033523m.g, orange1.1g029809m.g, orange1.1g029019m.g, orange1.1g002446m.g, orange1.1g024023m.g, orange1.1g002112m.g, orange1.1g011249m.g, orange1.1g027849m.g, orange1.1g008876m.g, orange1.1g040520m.g, orange1.1g013500m.g, orange1.1g040607m.g, orange1.1g016232m.g, orange1.1g027696m.g, orange1.1g045770m.g,
orange1.1g017772m.g, orange1.1g029447m.g, orange1.1g007403m.g, orange1.1g006749m.g, orange1.1g009513m.g, orange1.1g026949m.g, orange1.1g002642m.g, orange1.1g011966m.g, orange1.1g021412m.g, orange1.1g018132m.g, orange1.1g033455m.g, orange1.1g014215m.g, orange1.1g009146m.g, orange1.1g047447m.g, orange1.1g000731m.g, orange1.1g011093m.g, orange1.1g008765m.g, orange1.1g045104m.g, orange1.1g032784m.g, orange1.1g044964m.g, orange1.1g016177m.g, orange1.1g037395m.g, orange1.1g006793m.g, orange1.1g047318m.g, orange1.1g024416m.g,
orange1.1g039449m.g, orange1.1g019160m.g, orange1.1g047538m.g, orange1.1g019343m.g, orange1.1g035192m.g, orange1.1g022395m.g, orange1.1g048613m.g, orange1.1g000643m.g, orange1.1g043124m.g, orange1.1g027808m.g, orange1.1g040454m.g, orange1.1g019087m.g, orange1.1g041406m.g, orange1.1g041801m.g, orange1.1g015143m.g, orange1.1g041352m.g, orange1.1g007400m.g, orange1.1g023475m.g, orange1.1g038620m.g, orange1.1g015952m.g, orange1.1g017777m.g, orange1.1g022481m.g, orange1.1g042438m.g, orange1.1g005954m.g, orange1.1g043430m.g,
orange1.1g009846m.g, orange1.1g012924m.g, orange1.1g042913m.g, orange1.1g010640m.g, orange1.1g027242m.g, orange1.1g006740m.g, orange1.1g017740m.g, orange1.1g043045m.g, orange1.1g007745m.g, orange1.1g037140m.g, orange1.1g014839m.g, orange1.1g006287m.g, orange1.1g043530m.g, orange1.1g001566m.g, orange1.1g010625m.g, orange1.1g041739m.g, orange1.1g038824m.g, orange1.1g011938m.g, orange1.1g002176m.g, orange1.1g029104m.g, orange1.1g017221m.g, orange1.1g038514m.g, orange1.1g002677m.g, orange1.1g042501m.g, orange1.1g034474m.g,
orange1.1g041773m.g, orange1.1g023485m.g, orange1.1g040995m.g, orange1.1g036631m.g, orange1.1g047973m.g, orange1.1g026334m.g, orange1.1g020302m.g, orange1.1g014993m.g, orange1.1g047187m.g, orange1.1g041152m.g, orange1.1g047603m.g, orange1.1g039030m.g, orange1.1g013180m.g, orange1.1g030909m.g, orange1.1g029873m.g, orange1.1g014932m.g, orange1.1g003710m.g, orange1.1g012942m.g, orange1.1g045909m.g, orange1.1g021746m.g, orange1.1g044243m.g, orange1.1g001373m.g, orange1.1g028138m.g, orange1.1g044225m.g, orange1.1g022618m.g,
orange1.1g022849m.g, orange1.1g040390m.g, orange1.1g034747m.g, orange1.1g014178m.g, orange1.1g005723m.g, orange1.1g008227m.g, orange1.1g002763m.g, orange1.1g046053m.g, orange1.1g043094m.g, orange1.1g048288m.g, orange1.1g002235m.g, orange1.1g016373m.g, orange1.1g040719m.g, orange1.1g012494m.g, orange1.1g029463m.g, orange1.1g006643m.g, orange1.1g022091m.g, orange1.1g040877m.g, orange1.1g005837m.g, orange1.1g009271m.g, orange1.1g026091m.g, orange1.1g041027m.g, orange1.1g035714m.g, orange1.1g037961m.g, orange1.1g004078m.g,
orange1.1g029135m.g, orange1.1g044380m.g, orange1.1g038468m.g, orange1.1g010074m.g, orange1.1g018792m.g, orange1.1g027877m.g, orange1.1g040695m.g, orange1.1g041121m.g, orange1.1g030181m.g, orange1.1g043878m.g, orange1.1g035368m.g, orange1.1g001174m.g, orange1.1g042889m.g, orange1.1g033717m.g, orange1.1g046859m.g, orange1.1g016050m.g, orange1.1g022179m.g, orange1.1g048334m.g, orange1.1g010590m.g, orange1.1g001111m.g, orange1.1g020277m.g, orange1.1g039257m.g, orange1.1g048544m.g, orange1.1g037798m.g, orange1.1g037918m.g,
orange1.1g017811m.g, orange1.1g026171m.g, orange1.1g032717m.g, orange1.1g044628m.g, orange1.1g044335m.g, orange1.1g045181m.g, orange1.1g047149m.g, orange1.1g021866m.g, orange1.1g001159m.g, orange1.1g029885m.g, orange1.1g042522m.g, orange1.1g038733m.g, orange1.1g038358m.g, orange1.1g009530m.g, orange1.1g010941m.g, orange1.1g043575m.g, orange1.1g035889m.g, orange1.1g034431m.g, orange1.1g045517m.g, orange1.1g034380m.g, orange1.1g016651m.g, orange1.1g010160m.g, orange1.1g046304m.g, orange1.1g018975m.g, orange1.1g001665m.g,
orange1.1g043363m.g, orange1.1g038249m.g, orange1.1g022670m.g, orange1.1g047711m.g, orange1.1g043489m.g, orange1.1g044022m.g, orange1.1g026194m.g, orange1.1g016842m.g, orange1.1g040350m.g, orange1.1g009612m.g, orange1.1g033628m.g, orange1.1g046414m.g, orange1.1g007943m.g, orange1.1g042616m.g, orange1.1g040323m.g, orange1.1g016946m.g, orange1.1g010694m.g, orange1.1g034957m.g, orange1.1g001451m.g, orange1.1g020856m.g, orange1.1g000860m.g, orange1.1g010215m.g, orange1.1g005654m.g, orange1.1g040903m.g, orange1.1g034230m.g,
orange1.1g041784m.g, orange1.1g047100m.g
